Siroheme biosynthesis in Paenibacillus pini JCM 16418

Class: Porphyrin-containing compound metabolism. Proteins placed by automatic annotation (unreviewed entries).

Sub-pathway: sirohydrochlorin from precorrin-2
Step 1 of 1: precorrin-2 dehydrogenase (EC 1.3.1.76). Genes: JCM16418_4191 (W7YZD1)
  precorrin-2 + NAD(+) = sirohydrochlorin + NADH + 2 H(+) [RHEA:15613]
